Fatty acid biosynthesis - Providencia rustigianii
KEGG pathway prj00061
Organism: Providencia rustigianii (Prokaryotes > Bacteria > Enterobacteria > Providencia)
Projected from a reference pathway through KEGG orthologs, so not all of it need apply to this organism.
Class: Metabolism > Lipid metabolism

[Fatty acid biosynthesis, elongation (module M00083, complete in this genome)]
Step 1: Acetyl-[acyl-carrier protein] + Malonyl-[acyl-carrier protein] => Acetoacetyl-[acp]. Acetyl-[acyl-carrier protein] + Malonyl-[acyl-carrier protein] <=> Acetoacetyl-[acp] + CO2 + Acyl-carrier protein (R04355, EC 2.3.1.179, 2.3.1.41). Catalysed by 3-oxoacyl-[acyl-carrier-protein] synthase I: fabB (NCTC6933_02381); 3-oxoacyl-[acyl-carrier-protein] synthase II: fabF (NCTC6933_02204).
Step 2: Acetoacetyl-[acp] <=> (3R)-3-Hydroxybutanoyl-[acyl-carrier protein]. (3R)-3-Hydroxybutanoyl-[acyl-carrier protein] + NADP+ <=> Acetoacetyl-[acp] + NADPH + H+ (R04533, EC 1.1.1.100). Catalysed by 3-oxoacyl-[acyl-carrier protein] reductase: fabG_2 (NCTC6933_02206).
Step 3: (3R)-3-Hydroxybutanoyl-[acyl-carrier protein] <=> But-2-enoyl-[acyl-carrier protein]. (3R)-3-Hydroxybutanoyl-[acyl-carrier protein] <=> But-2-enoyl-[acyl-carrier protein] + H2O (R04428, EC 4.2.1.59). Catalysed by 3-hydroxyacyl-[acyl-carrier protein] dehydratase / trans-2-decenoyl-[acyl-carrier protein] isomerase: fabA (NCTC6933_01358); 3-hydroxyacyl-[acyl-carrier-protein] dehydratase: fabZ_1 (NCTC6933_03145).
Step 4: But-2-enoyl-[acyl-carrier protein] <=> Butyryl-[acp]. Butyryl-[acp] + NAD+ <=> But-2-enoyl-[acyl-carrier protein] + NADH + H+ (R04429, EC 1.3.1.9). Catalysed by enoyl-[acyl-carrier protein] reductase / trans-2-enoyl-CoA reductase (NAD+): NCTC6933_01587.
Step 5: Butyryl-[acp] + Malonyl-[acyl-carrier protein] => 3-Oxohexanoyl-[acp]. Butyryl-[acp] + Malonyl-[acyl-carrier protein] <=> 3-Oxohexanoyl-[acp] + CO2 + Acyl-carrier protein (R04952, EC 2.3.1.179, 2.3.1.41). Catalysed by 3-oxoacyl-[acyl-carrier-protein] synthase I: fabB; 3-oxoacyl-[acyl-carrier-protein] synthase II: fabF.
Step 6: 3-Oxohexanoyl-[acp] <=> (3R)-3-Hydroxyhexanoyl-[acyl-carrier protein]. (3R)-3-Hydroxyhexanoyl-[acyl-carrier protein] + NADP+ <=> 3-Oxohexanoyl-[acp] + NADPH + H+ (R04953, EC 1.1.1.100). Catalysed by 3-oxoacyl-[acyl-carrier protein] reductase: fabG_2.
Step 7: (3R)-3-Hydroxyhexanoyl-[acyl-carrier protein] <=> trans-Hex-2-enoyl-[acp]. (3R)-3-Hydroxyhexanoyl-[acyl-carrier protein] <=> trans-Hex-2-enoyl-[acp] + H2O (R04954, EC 4.2.1.59). Catalysed by 3-hydroxyacyl-[acyl-carrier protein] dehydratase / trans-2-decenoyl-[acyl-carrier protein] isomerase: fabA; 3-hydroxyacyl-[acyl-carrier-protein] dehydratase: fabZ_1.
Step 8: trans-Hex-2-enoyl-[acp] <=> Hexanoyl-[acp]. Hexanoyl-[acp] + NAD+ <=> trans-Hex-2-enoyl-[acp] + NADH + H+ (R04955, EC 1.3.1.9). Catalysed by enoyl-[acyl-carrier protein] reductase / trans-2-enoyl-CoA reductase (NAD+): NCTC6933_01587.
Step 9: Hexanoyl-[acp] + Malonyl-[acyl-carrier protein] => 3-Oxooctanoyl-[acp]. Hexanoyl-[acp] + Malonyl-[acyl-carrier protein] <=> 3-Oxooctanoyl-[acp] + CO2 + Acyl-carrier protein (R04957, EC 2.3.1.179, 2.3.1.41). Catalysed by 3-oxoacyl-[acyl-carrier-protein] synthase I: fabB; 3-oxoacyl-[acyl-carrier-protein] synthase II: fabF.
Step 10: 3-Oxooctanoyl-[acp] <=> (3R)-3-Hydroxyoctanoyl-[acyl-carrier protein]. (3R)-3-Hydroxyoctanoyl-[acyl-carrier protein] + NADP+ <=> 3-Oxooctanoyl-[acp] + NADPH + H+ (R04536, EC 1.1.1.100). Catalysed by 3-oxoacyl-[acyl-carrier protein] reductase: fabG_2.
Step 11: (3R)-3-Hydroxyoctanoyl-[acyl-carrier protein] <=> trans-Oct-2-enoyl-[acp]. (3R)-3-Hydroxyoctanoyl-[acyl-carrier protein] <=> trans-Oct-2-enoyl-[acp] + H2O (R04537, EC 4.2.1.59). Catalysed by 3-hydroxyacyl-[acyl-carrier protein] dehydratase / trans-2-decenoyl-[acyl-carrier protein] isomerase: fabA; 3-hydroxyacyl-[acyl-carrier-protein] dehydratase: fabZ_1.
Step 12: trans-Oct-2-enoyl-[acp] <=> Octanoyl-[acp]. Octanoyl-[acp] + NAD+ <=> trans-Oct-2-enoyl-[acp] + NADH + H+ (R04958, EC 1.3.1.9). Catalysed by enoyl-[acyl-carrier protein] reductase / trans-2-enoyl-CoA reductase (NAD+): NCTC6933_01587.
Step 13: Octanoyl-[acp] + Malonyl-[acyl-carrier protein] => 3-Oxodecanoyl-[acp]. Octanoyl-[acp] + Malonyl-[acyl-carrier protein] <=> 3-Oxodecanoyl-[acp] + CO2 + Acyl-carrier protein (R04960, EC 2.3.1.179, 2.3.1.41). Catalysed by 3-oxoacyl-[acyl-carrier-protein] synthase I: fabB; 3-oxoacyl-[acyl-carrier-protein] synthase II: fabF.
Step 14: 3-Oxodecanoyl-[acp] <=> (3R)-3-Hydroxydecanoyl-[acyl-carrier protein]. (3R)-3-Hydroxydecanoyl-[acyl-carrier protein] + NADP+ <=> 3-Oxodecanoyl-[acp] + NADPH (R04534, EC 1.1.1.100). Catalysed by 3-oxoacyl-[acyl-carrier protein] reductase: fabG_2.
Step 15: (3R)-3-Hydroxydecanoyl-[acyl-carrier protein] <=> trans-Dec-2-enoyl-[acp]. (3R)-3-Hydroxydecanoyl-[acyl-carrier protein] <=> trans-Dec-2-enoyl-[acp] + H2O (R04535, EC 4.2.1.59). Catalysed by 3-hydroxyacyl-[acyl-carrier protein] dehydratase / trans-2-decenoyl-[acyl-carrier protein] isomerase: fabA; 3-hydroxyacyl-[acyl-carrier-protein] dehydratase: fabZ_1.
Step 16: trans-Dec-2-enoyl-[acp] <=> Decanoyl-[acp]. Decanoyl-[acp] + NAD+ <=> trans-Dec-2-enoyl-[acp] + NADH + H+ (R04961, EC 1.3.1.9). Catalysed by enoyl-[acyl-carrier protein] reductase / trans-2-enoyl-CoA reductase (NAD+): NCTC6933_01587.
Step 17: Decanoyl-[acp] + Malonyl-[acyl-carrier protein] => 3-Oxododecanoyl-[acp]. Decanoyl-[acp] + Malonyl-[acyl-carrier protein] <=> 3-Oxododecanoyl-[acp] + CO2 + Acyl-carrier protein (R04963, EC 2.3.1.179, 2.3.1.41). Catalysed by 3-oxoacyl-[acyl-carrier-protein] synthase I: fabB; 3-oxoacyl-[acyl-carrier-protein] synthase II: fabF.
Step 18: 3-Oxododecanoyl-[acp] <=> (3R)-3-Hydroxydodecanoyl-[acyl-carrier protein]. (3R)-3-Hydroxydodecanoyl-[acyl-carrier protein] + NADP+ <=> 3-Oxododecanoyl-[acp] + NADPH + H+ (R04964, EC 1.1.1.100). Catalysed by 3-oxoacyl-[acyl-carrier protein] reductase: fabG_2.
Step 19: (3R)-3-Hydroxydodecanoyl-[acyl-carrier protein] <=> trans-Dodec-2-enoyl-[acp]. (3R)-3-Hydroxydodecanoyl-[acyl-carrier protein] <=> trans-Dodec-2-enoyl-[acp] + H2O (R04965, EC 4.2.1.59). Catalysed by 3-hydroxyacyl-[acyl-carrier protein] dehydratase / trans-2-decenoyl-[acyl-carrier protein] isomerase: fabA; 3-hydroxyacyl-[acyl-carrier-protein] dehydratase: fabZ_1.
Step 20: trans-Dodec-2-enoyl-[acp] <=> Dodecanoyl-[acyl-carrier protein]. Dodecanoyl-[acyl-carrier protein] + NAD+ <=> trans-Dodec-2-enoyl-[acp] + NADH + H+ (R04724, EC 1.3.1.9). Catalysed by enoyl-[acyl-carrier protein] reductase / trans-2-enoyl-CoA reductase (NAD+): NCTC6933_01587.
Step 21: Dodecanoyl-[acyl-carrier protein] + Malonyl-[acyl-carrier protein] => 3-Oxotetradecanoyl-[acp]. Dodecanoyl-[acyl-carrier protein] + Malonyl-[acyl-carrier protein] <=> 3-Oxotetradecanoyl-[acp] + CO2 + Acyl-carrier protein (R04726, EC 2.3.1.179, 2.3.1.41). Catalysed by 3-oxoacyl-[acyl-carrier-protein] synthase I: fabB; 3-oxoacyl-[acyl-carrier-protein] synthase II: fabF.
Step 22: 3-Oxotetradecanoyl-[acp] <=> (3R)-3-Hydroxytetradecanoyl-[acyl-carrier protein]. (3R)-3-Hydroxytetradecanoyl-[acyl-carrier protein] + NADP+ <=> 3-Oxotetradecanoyl-[acp] + NADPH + H+ (R04566, EC 1.1.1.100). Catalysed by 3-oxoacyl-[acyl-carrier protein] reductase: fabG_2.
Step 23: (3R)-3-Hydroxytetradecanoyl-[acyl-carrier protein] <=> trans-Tetradec-2-enoyl-[acp]. (3R)-3-Hydroxytetradecanoyl-[acyl-carrier protein] <=> trans-Tetradec-2-enoyl-[acp] + H2O (R04568, EC 4.2.1.59). Catalysed by 3-hydroxyacyl-[acyl-carrier protein] dehydratase / trans-2-decenoyl-[acyl-carrier protein] isomerase: fabA; 3-hydroxyacyl-[acyl-carrier-protein] dehydratase: fabZ_1.
Step 24: trans-Tetradec-2-enoyl-[acp] <=> Tetradecanoyl-[acp]. Tetradecanoyl-[acp] + NAD+ <=> trans-Tetradec-2-enoyl-[acp] + NADH + H+ (R04966, EC 1.3.1.9). Catalysed by enoyl-[acyl-carrier protein] reductase / trans-2-enoyl-CoA reductase (NAD+): NCTC6933_01587.
Step 25: Tetradecanoyl-[acp] + Malonyl-[acyl-carrier protein] => 3-Oxohexadecanoyl-[acp]. Tetradecanoyl-[acp] + Malonyl-[acyl-carrier protein] <=> 3-Oxohexadecanoyl-[acp] + CO2 + Acyl-carrier protein (R04968, EC 2.3.1.179, 2.3.1.41). Catalysed by 3-oxoacyl-[acyl-carrier-protein] synthase I: fabB; 3-oxoacyl-[acyl-carrier-protein] synthase II: fabF.
Step 26: 3-Oxohexadecanoyl-[acp] <=> (3R)-3-Hydroxypalmitoyl-[acyl-carrier protein]. (3R)-3-Hydroxypalmitoyl-[acyl-carrier protein] + NADP+ <=> 3-Oxohexadecanoyl-[acp] + NADPH + H+ (R04543, EC 1.1.1.100). Catalysed by 3-oxoacyl-[acyl-carrier protein] reductase: fabG_2.
Step 27: (3R)-3-Hydroxypalmitoyl-[acyl-carrier protein] <=> trans-Hexadec-2-enoyl-[acp]. (3R)-3-Hydroxypalmitoyl-[acyl-carrier protein] <=> trans-Hexadec-2-enoyl-[acp] + H2O (R04544, EC 4.2.1.59). Catalysed by 3-hydroxyacyl-[acyl-carrier protein] dehydratase / trans-2-decenoyl-[acyl-carrier protein] isomerase: fabA; 3-hydroxyacyl-[acyl-carrier-protein] dehydratase: fabZ_1.
Step 28: trans-Hexadec-2-enoyl-[acp] <=> Hexadecanoyl-[acp]. Hexadecanoyl-[acp] + NAD+ <=> trans-Hexadec-2-enoyl-[acp] + NADH + H+ (R04969, EC 1.3.1.9). Catalysed by enoyl-[acyl-carrier protein] reductase / trans-2-enoyl-CoA reductase (NAD+): NCTC6933_01587.

[Fatty acid biosynthesis, initiation (module M00082, complete in this genome)]
Step 1: Acetyl-CoA <=> Malonyl-CoA. ATP + Acetyl-CoA + HCO3- <=> ADP + Orthophosphate + Malonyl-CoA (R00742, EC 6.4.1.2). Catalysed by acetyl-CoA carboxylase, biotin carboxylase subunit: accC_2 (NCTC6933_03356); acetyl-CoA carboxylase carboxyl transferase subunit alpha: accA_1 (NCTC6933_01891), accA_2 (NCTC6933_03139); acetyl-CoA carboxylase carboxyl transferase subunit beta: accD (NCTC6933_02363); acetyl-CoA carboxylase biotin carboxyl carrier protein: accB (NCTC6933_03355); acetyl-CoA/propionyl-CoA/long-chain acyl-CoA carboxylase, biotin carboxylase, biotin carboxyl carrier protein: accC_1 (NCTC6933_02292).
Step 2: Malonyl-CoA => Malonyl-[acyl-carrier protein]. Malonyl-CoA + Acyl-carrier protein <=> CoA + Malonyl-[acyl-carrier protein] (R01626, EC 2.3.1.39). Catalysed by [acyl-carrier-protein] S-malonyltransferase: fabD (NCTC6933_02207).
Step 3: From the substrate of step 1: Acetyl-CoA => Acetyl-[acyl-carrier protein]. Reaction R01624. No gene is listed for this step.
Step 4: Acetyl-[acyl-carrier protein] + Malonyl-[acyl-carrier protein] => Acetoacetyl-[acp]. Reaction R04355 (fabB, fabF), as in step 1 of module M00083.
* Alternative to steps 3-4: Acetyl-CoA + Malonyl-[acyl-carrier protein] => Acetoacetyl-[acp]. Acetyl-CoA + Malonyl-[acyl-carrier protein] <=> Acetoacetyl-[acp] + CoA + CO2 (R10707, EC 2.3.1.180). Catalysed by 3-oxoacyl-[acyl-carrier-protein] synthase III: fabH_1 (NCTC6933_02208), fabH_2 (NCTC6933_03447).

[Further reactions]
* Hexadecanoic acid => Palmitoyl-CoA. ATP + Hexadecanoic acid + CoA <=> AMP + Palmitoyl-CoA + Diphosphate (R01280, EC 6.2.1.3). Catalysed by long-chain-fatty-acid---CoA ligase: fadD (NCTC6933_01825), NCTC6933_02778.
* Acyl-[acyl-carrier protein] + Malonyl-[acyl-carrier protein] => 3-Oxoacyl-[acyl-carrier protein]. Acyl-[acyl-carrier protein] + Malonyl-[acyl-carrier protein] <=> 3-Oxoacyl-[acyl-carrier protein] + CO2 + Acyl-carrier protein (R02768, EC 2.3.1.179, 2.3.1.41). Catalysed by 3-oxoacyl-[acyl-carrier-protein] synthase I: fabB; 3-oxoacyl-[acyl-carrier-protein] synthase II: fabF.
* 3-Oxoacyl-[acyl-carrier protein] <=> (3R)-3-Hydroxyacyl-[acyl-carrier protein]. (3R)-3-Hydroxyacyl-[acyl-carrier protein] + NADP+ <=> 3-Oxoacyl-[acyl-carrier protein] + NADPH + H+ (R02767, EC 1.1.1.100). Catalysed by 3-oxoacyl-[acyl-carrier protein] reductase: fabG_2.
* (3R)-3-Hydroxyacyl-[acyl-carrier protein] <=> trans-2,3-Dehydroacyl-[acyl-carrier protein]. (3R)-3-Hydroxyacyl-[acyl-carrier protein] <=> trans-2,3-Dehydroacyl-[acyl-carrier protein] + H2O (R10208, EC 4.2.1.59). Catalysed by 3-hydroxyacyl-[acyl-carrier protein] dehydratase / trans-2-decenoyl-[acyl-carrier protein] isomerase: fabA; 3-hydroxyacyl-[acyl-carrier-protein] dehydratase: fabZ_1.
* trans-2,3-Dehydroacyl-[acyl-carrier protein] <=> Acyl-[acyl-carrier protein]. Acyl-[acyl-carrier protein] + NAD+ <=> trans-2,3-Dehydroacyl-[acyl-carrier protein] + NADH + H+ (R01403, EC 1.3.1.9). Catalysed by enoyl-[acyl-carrier protein] reductase / trans-2-enoyl-CoA reductase (NAD+): NCTC6933_01587.
* Hexadecanoyl-[acp] + Malonyl-[acyl-carrier protein] => 3-Oxostearoyl-[acp]. Hexadecanoyl-[acp] + Malonyl-[acyl-carrier protein] <=> 3-Oxostearoyl-[acp] + Acyl-carrier protein + CO2 (R07762, EC 2.3.1.179, 2.3.1.41). Catalysed by 3-oxoacyl-[acyl-carrier-protein] synthase I: fabB; 3-oxoacyl-[acyl-carrier-protein] synthase II: fabF.
* 3-Oxostearoyl-[acp] <=> (3R)-3-Hydroxyoctadecanoyl-[acyl-carrier protein]. 3-Oxostearoyl-[acp] + NADPH + H+ <=> (3R)-3-Hydroxyoctadecanoyl-[acyl-carrier protein] + NADP+ (R07763, EC 1.1.1.100). Catalysed by 3-oxoacyl-[acyl-carrier protein] reductase: fabG_2.
* (3R)-3-Hydroxyoctadecanoyl-[acyl-carrier protein] <=> (2E)-Octadecenoyl-[acp]. (3R)-3-Hydroxyoctadecanoyl-[acyl-carrier protein] <=> (2E)-Octadecenoyl-[acp] + H2O (R07764, EC 2.3.1.-, 4.2.1.-). Catalysed by 3-hydroxyacyl-[acyl-carrier-protein] dehydratase: fabZ_1.
* trans-Dec-2-enoyl-[acp] <=> cis-Dec-3-enoyl-[acp] (R07639, EC 5.3.3.14). Catalysed by 3-hydroxyacyl-[acyl-carrier protein] dehydratase / trans-2-decenoyl-[acyl-carrier protein] isomerase: fabA.
* Long-chain fatty acid => Long-chain acyl-CoA. ATP + Long-chain fatty acid + CoA <=> AMP + Diphosphate + Long-chain acyl-CoA (R00390, EC 6.2.1.3). Catalysed by long-chain-fatty-acid---CoA ligase: fadD, NCTC6933_02778.

[Other genes on the map]
* NCTC6933_00203: acyl carrier protein [K02078]
* acpP (NCTC6933_02205): Acyl carrier protein [K02078]

[Modules complete in this genome]
* beta-Oxidation, acyl-CoA synthesis (M00086)
* Fatty acid biosynthesis, initiation (M00082)
* Fatty acid biosynthesis, elongation (M00083)
